Organism: Desulfofustis glycolicus DSM 9705. Proteins placed by automatic annotation (unreviewed entries).

Member: glycerol-3-phosphate dehydrogenase [NAD(P)(+)] (EC 1.1.1.94); glycerol-3-phosphate dehydrogenase (NAD(+)) (EC 1.1.1.8). Genes: gpsA (SAMN02745124_02354, A0A1M5WJR5)
  sn-glycerol 3-phosphate + NAD(+) = dihydroxyacetone phosphate + NADH + H(+) [RHEA:11092]
  sn-glycerol 3-phosphate + NADP(+) = dihydroxyacetone phosphate + NADPH + H(+) [RHEA:11096]

Pathway: glycerophospholipid metabolism (membrane lipid metabolism) in Desulfofustis glycolicus DSM 9705.
